Organism: Murinocardiopsis flavida. Proteins placed by automatic annotation (unreviewed entries).

Sub-pathway: isopentenyl diphosphate from 1-deoxy-D-xylulose 5-phosphate
Step 1 of 6: 1-deoxy-D-xylulose-5-phosphate reductoisomerase (EC 1.1.1.267). Genes: dxr (CLV63_12740, A0A2P8CW42)
  2-C-methyl-D-erythritol 4-phosphate + NADP(+) = 1-deoxy-D-xylulose 5-phosphate + NADPH + H(+) [RHEA:13717]
Step 2 of 6: 2-C-methyl-D-erythritol 4-phosphate cytidylyltransferase (EC 2.7.7.60). Genes: ispD (CLV63_10961, A0A2P8DIP0)
  2-C-methyl-D-erythritol 4-phosphate + CTP + H(+) = 4-CDP-2-C-methyl-D-erythritol + diphosphate [RHEA:13429]
Step 3 of 6: 4-(cytidine 5'-diphospho)-2-C-methyl-D-erythritol kinase (EC 2.7.1.148). Genes: ispE (CLV63_10546, A0A2P8DME4)
  4-CDP-2-C-methyl-D-erythritol + ATP = 4-CDP-2-C-methyl-D-erythritol 2-phosphate + ADP + H(+) [RHEA:18437]
Step 4 of 6: 2-C-methyl-D-erythritol 2,4-cyclodiphosphate synthase (EC 4.6.1.12). Genes: ispF (CLV63_103371, A0A2P8DR10)
  4-CDP-2-C-methyl-D-erythritol 2-phosphate = 2-C-methyl-D-erythritol 2,4-cyclic diphosphate + CMP [RHEA:23864]
Step 5 of 6: (E)-4-hydroxy-3-methylbut-2-enyl-diphosphate synthase (flavodoxin) (EC 1.17.7.3). Genes: ispG (CLV63_12738, A0A2P8CW35)
  (2E)-4-hydroxy-3-methylbut-2-enyl diphosphate + oxidized [flavodoxin] + H2O + 2 H(+) = 2-C-methyl-D-erythritol 2,4-cyclic diphosphate + reduced [flavodoxin] [RHEA:43604]
Step 6 of 6: 4-hydroxy-3-methylbut-2-enyl diphosphate reductase (EC 1.17.7.4). Genes: ispH (CLV63_1082, A0A2P8DJB0)
  dimethylallyl diphosphate + 2 oxidized [2Fe-2S]-[ferredoxin] + H2O = (2E)-4-hydroxy-3-methylbut-2-enyl diphosphate + 2 reduced [2Fe-2S]-[ferredoxin] + 2 H(+) [RHEA:24825]
  isopentenyl diphosphate + 2 oxidized [2Fe-2S]-[ferredoxin] + H2O = (2E)-4-hydroxy-3-methylbut-2-enyl diphosphate + 2 reduced [2Fe-2S]-[ferredoxin] + 2 H(+) [RHEA:24488]

Pathway: isopentenyl diphosphate biosynthesis via DXP pathway (isoprenoid biosynthesis) in Murinocardiopsis flavida.
